Riboflavin/FAD biosynthesis in Acidocella MX-AZ03

Genome GCF_027626035.1 (Alphaproteobacteria); 7 of 12 orthologous groups present.

- ribA, GTP cyclohydrolase II (COG0807; EC 3.5.4.25): GT370_RS01090 (WP_008493676.1, 369 aa), GT370_RS03970 (WP_008493090.1, 378 aa)
  GTP + 4 H2O = 2,5-diamino-6-hydroxy-4-(5-phosphoribosylamino)-pyrimidine + formate + 2 phosphate + 3 H(+)
- ArfB, 2-amino-5-formylamino-6-ribosylaminopyrimidin-4-one 5'-monophosphate deformylase (COG1402; EC 3.5.1.102): GT370_RS12090 (WP_270184388.1, 144 aa), GT370_RS12095 (WP_270183122.1, 68 aa), GT370_RS14815 (WP_008493851.1, 259 aa)
  2-amino-5-formylamino-6-(5-phospho-D-ribosylamino)pyrimidin-4(3H)-one + H2O = 2,5-diamino-6-(1-D-ribosylamino)pyrimidin-4(3H)-one 5'-phosphate + formate + H(+)
- RibD1, Diaminohydroxyphosphoribosylaminopyrimidine deaminase (COG0117; EC 3.5.4.26): GT370_RS03960 (WP_008493092.1, 365 aa)
  2,5-diamino-6-hydroxy-4-(5-phosphoribosylamino)-pyrimidine + H2O + H(+) = 5-amino-6-(5-phospho-D-ribosylamino)uracil + NH4(+)
- RibD2, 5-amino-6-(5-phosphoribosylamino)uracil reductase (COG1985; EC 1.1.1.193): GT370_RS03960 (WP_008493092.1, 365 aa)
  5-amino-6-(5-phospho-D-ribitylamino)uracil + NADP(+) = 5-amino-6-(5-phospho-D-ribosylamino)uracil + NADPH + H(+)
- RibB, 3,4-dihydroxy-2-butanone 4-phosphate synthase (COG0108; EC 4.1.99.12): GT370_RS03970 (WP_008493090.1, 378 aa)
  D-ribulose 5-phosphate = (2S)-2-hydroxy-3-oxobutyl phosphate + formate + H(+)
- RibE, 6,7-dimethyl-8-ribityllumazine synthase (COG0054; EC 2.5.1.78): GT370_RS03825 (WP_008493122.1, 144 aa), GT370_RS03975 (WP_008493089.1, 159 aa)
  (2S)-2-hydroxy-3-oxobutyl phosphate + 5-amino-6-(D-ribitylamino)uracil = 6,7-dimethyl-8-(1-D-ribityl)lumazine + phosphate + 2 H2O + H(+)
- RibF1, FAD synthase (COG0196; EC 2.7.7.2): GT370_RS11690 (WP_008494453.1, 311 aa)
  FMN + ATP + H(+) = FAD + diphosphate
Not found in this genome: gch3 (COG2429), RibC (COG0307), RibCA (COG1731), RifK (COG1339), RibL (COG0615)
